Teichoic acid biosynthesis - Chryseobacterium taklimakanense
KEGG pathway ctak00552
Organism: Chryseobacterium taklimakanense (Prokaryotes > Bacteria > Bacteroidota > Chryseobacterium)
The steps and any description are KEGG's general ones. This genome's genes are matched to them by orthology.
Class: Metabolism > Glycan biosynthesis and metabolism

Teichoic acids (TAs) are a class of cell surface glycopolymers found in the cell wall of Gram-positive bacteria. They are anionic polymers consisting of glycerol phosphate (GroP) or ribitol phosphate (RboP) repeat units linked by phosphodiester bonds. There are two types of teichoic acids: wall teichoic acid (WTA), which is attached to peptidoglycan by a disaccharide linkage unit, and lipoteichoic acid (LTA), which is attached to the plasma membrane by the Glc-DAG anchor. The repat units of both WTA and LTA may further be modified by glycosyl residues and/or D-alanine esters, generating structural variations.

## Reactions
- di-trans,poly-cis-Undecaprenyl diphosphate => di-trans,poly-cis-Undecaprenyl phosphate. di-trans,poly-cis-Undecaprenyl diphosphate + H2O <=> di-trans,poly-cis-Undecaprenyl phosphate + Orthophosphate (R05627, EC 3.6.1.27). Catalysed by undecaprenyl-diphosphatase: uppP (4412677_00230); undecaprenyl-diphosphatase: 4412677_00678.
- UDP-N-acetyl-D-glucosamine + di-trans,poly-cis-Undecaprenyl phosphate => N-Acetyl-alpha-D-glucosaminyl-diphospho-ditrans,octacis-undecaprenol. UDP-N-acetyl-D-glucosamine + di-trans,poly-cis-Undecaprenyl phosphate <=> N-Acetyl-alpha-D-glucosaminyl-diphospho-ditrans,octacis-undecaprenol + UMP (R12859, EC 2.7.8.33). Catalysed by UDP-GlcNAc:undecaprenyl-phosphate/decaprenyl-phosphate GlcNAc-1-phosphate transferase: wecA (4412677_01375).
